Organism: Enorma massiliensis. Proteins placed by automatic annotation (unreviewed entries).

Member: thymidylate synthase (EC 2.1.1.45). Genes: thyA (B5G21_09295, A0A1Y3TYG3)
  dUMP + (6R)-5,10-methylene-5,6,7,8-tetrahydrofolate = 7,8-dihydrofolate + dTMP [RHEA:12104]

Pathway: dTTP biosynthesis (pyrimidine metabolism) in Enorma massiliensis.
